# Vitamin B6 metabolism - Xanthomonas cerealis
KEGG pathway xcs00750
Organism: Xanthomonas cerealis (Prokaryotes > Bacteria > other Gammaproteobacteria > Xanthomonas)
Projected from a reference pathway through KEGG orthologs, so not all of it need apply to this organism.
Only part of this genome's gene assignments is listed here.
Class: Metabolism > Metabolism of cofactors and vitamins

## Pyridoxal phosphate biosynthesis, erythrose-4P => pyridoxal-P (module M00124, partly present)
1. D-Erythrose 4-phosphate <=> 4-Phospho-D-erythronate. Reaction R01825.
2. 4-Phospho-D-erythronate <=> 2-Oxo-3-hydroxy-4-phosphobutanoate. Reaction R04210.
3. 2-Oxo-3-hydroxy-4-phosphobutanoate <=> O-Phospho-4-hydroxy-L-threonine. O-Phospho-4-hydroxy-L-threonine + 2-Oxoglutarate <=> 2-Oxo-3-hydroxy-4-phosphobutanoate + L-Glutamate (R05085, EC 2.6.1.52). Catalysed by phosphoserine aminotransferase: serC (KHA79_10925).
4. O-Phospho-4-hydroxy-L-threonine => 2-Amino-3-oxo-4-phosphonooxybutyrate. O-Phospho-4-hydroxy-L-threonine + NAD+ <=> 2-Amino-3-oxo-4-phosphonooxybutyrate + NADH + H+ (R05681, EC 1.1.1.262). Catalysed by 4-hydroxythreonine-4-phosphate dehydrogenase: pdxA (KHA79_15845).
5. 2-Amino-3-oxo-4-phosphonooxybutyrate => 3-Amino-2-oxopropyl phosphate. 2-Amino-3-oxo-4-phosphonooxybutyrate <=> 3-Amino-2-oxopropyl phosphate + CO2 (R07406, EC 1.1.1.262). Catalysed by 4-hydroxythreonine-4-phosphate dehydrogenase: pdxA.
6. 3-Amino-2-oxopropyl phosphate => Pyridoxine phosphate. Reaction R05838.
7. Pyridoxine phosphate => Pyridoxal phosphate. Pyridoxine phosphate + Oxygen <=> Hydrogen peroxide + Pyridoxal phosphate (R00278, EC 1.4.3.5). Catalysed by pyridoxamine 5'-phosphate oxidase: pdxH (KHA79_06170).

## Further reactions
O-Phospho-4-hydroxy-L-threonine => 4-Hydroxy-L-threonine. O-Phospho-4-hydroxy-L-threonine + H2O <=> 4-Hydroxy-L-threonine + Orthophosphate (R05086, EC 4.2.3.1). Catalysed by threonine synthase: thrC (KHA79_08315).
Pyridoxal => Pyridoxal phosphate. ATP + Pyridoxal <=> ADP + Pyridoxal phosphate (R00174, EC 2.7.1.35). Catalysed by pyridoxine kinase: pdxY (KHA79_11425).
Pyridoxine <=> Pyridoxal. Pyridoxine + Oxygen <=> Pyridoxal + Hydrogen peroxide (R01711, EC 1.4.3.5). Catalysed by pyridoxamine 5'-phosphate oxidase: pdxH.
Pyridoxine => Pyridoxine phosphate. ATP + Pyridoxine <=> ADP + Pyridoxine phosphate (R01909, EC 2.7.1.35). Catalysed by pyridoxine kinase: pdxY.
Pyridoxamine phosphate => Pyridoxal phosphate. Pyridoxamine phosphate + H2O + Oxygen <=> Pyridoxal phosphate + Ammonia + Hydrogen peroxide (R00277, EC 1.4.3.5). Catalysed by pyridoxamine 5'-phosphate oxidase: pdxH.
Pyridoxamine <=> Pyridoxal. Pyridoxamine + H2O + Oxygen <=> Pyridoxal + Ammonia + Hydrogen peroxide (R01710, EC 1.4.3.5). Catalysed by pyridoxamine 5'-phosphate oxidase: pdxH.
Pyridoxamine => Pyridoxamine phosphate. ATP + Pyridoxamine <=> ADP + Pyridoxamine phosphate (R02493, EC 2.7.1.35). Catalysed by pyridoxine kinase: pdxY.
